A KEGG organism pathway
Organism: Candidatus Methylopumilus planktonicus (Prokaryotes > Bacteria > Betaproteobacteria > Methylopumilus)
Projected from a reference pathway through KEGG orthologs, so not all of it need apply to this organism.

Genes:
polC (BN1208_0568): DNA polymerase III, epsilon subunit [K02342; EC 2.7.7.7]
dnaE (BN1208_0957): DNA polymerase III alpha subunit [K02337; EC 2.7.7.7]
BN1208_0871: DNA polymerase III, subunits gamma and tau [K02343; EC 2.7.7.7]
BN1208_0793: DNA polymerase III, delta prime subunit [K02341; EC 2.7.7.7]
BN1208_0349: putative DNA polymerase III, delta subunit [K02340; EC 2.7.7.7]
BN1208_0157: DNA polymerase III, chi subunit [K02339; EC 2.7.7.7]
dnaN (BN1208_0002): DNA polymerase III, beta subunit [K02338; EC 2.7.7.7]
dnaB (BN1208_0751): replicative DNA helicase [K02314; EC 5.6.2.3]
dnaG (BN1208_1236): DNA primase [K02316; EC 2.7.7.101]
ssb (BN1208_1270): Single-stranded DNA-binding protein [K03111]
rnhB (BN1208_0777): ribonuclease HII, degrades RNA of DNA-RNA hybrids [K03470; EC 3.1.26.4]
polA (BN1208_0257): fused DNA polymerase I 5'->3' exonuclease; 3'->5' polymerase; 3'->5' exonuclease [K02335; EC 2.7.7.7]
ligA (BN1208_0800): DNA ligase, NAD(+)-dependent [K01972; EC 6.5.1.2]

Name of this pathway: DNA replication - Candidatus Methylopumilus planktonicus
KEGG pathway mbat03030
Class: Genetic Information Processing > Replication and repair
